L-alanine degradation via dehydrogenase pathway in Nocardioides zeae

Class: Amino-acid degradation. Proteins placed by automatic annotation (unreviewed entries).

Sub-pathway: NH(3) and pyruvate from L-alanine
Step 1 of 1: alanine dehydrogenase (EC 1.4.1.1). Genes: ald (G3T38_07900, A0A6P0HIX7)
  L-alanine + NAD(+) + H2O = pyruvate + NH4(+) + NADH + H(+) [RHEA:18405]
